# One carbon pool by folate - Clavibacter sepedonicus
KEGG pathway cms00670
Organism: Clavibacter sepedonicus (Prokaryotes > Bacteria > Actinomycetota > Clavibacter)
Genes are placed on KEGG's reference pathway by orthology. The organism may not use every step.
Class: Metabolism > Metabolism of cofactors and vitamins

[Methionine degradation (module M00035, complete in this genome)]
1) L-Methionine => S-Adenosyl-L-methionine. Orthophosphate + Diphosphate + S-Adenosyl-L-methionine <=> ATP + L-Methionine + H2O (R00177, EC 2.5.1.6). Catalysed by S-adenosylmethionine synthetase: metK (CMS2024).
2) S-Adenosyl-L-methionine => S-Adenosyl-L-homocysteine. S-Adenosyl-L-methionine + DNA cytosine <=> S-Adenosyl-L-homocysteine + 5-Methylcytosine in DNA (R04858, EC 2.1.1.37). Catalysed by DNA (cytosine-5)-methyltransferase 1: SLP2.27 (pCSL0052).
3) S-Adenosyl-L-homocysteine => L-Homocysteine. S-Adenosyl-L-homocysteine + H2O <=> Adenosine + L-Homocysteine (R00192, EC 3.13.2.1). Catalysed by adenosylhomocysteinase: CMS0655, CMS2238.
4) L-Serine + L-Homocysteine => L-Cystathionine. L-Serine + L-Homocysteine <=> L-Cystathionine + H2O (R01290, EC 4.2.1.22). Catalysed by cystathionine beta-synthase: CMS0127.

[C1-unit interconversion, prokaryotes (module M00140, partly present)]
1) Tetrahydrofolate <=> 5,10-Methylenetetrahydrofolate. 5,10-Methylenetetrahydrofolate + Glycine + H2O <=> Tetrahydrofolate + L-Serine (R00945, EC 2.1.2.1). Catalysed by glycine hydroxymethyltransferase: CMS0586.
2) 5,10-Methylenetetrahydrofolate <=> 5,10-Methenyltetrahydrofolate. 5,10-Methylenetetrahydrofolate + NADP+ <=> 5,10-Methenyltetrahydrofolate + NADPH (R01220, EC 1.5.1.5). Catalysed by methylenetetrahydrofolate dehydrogenase (NADP+) / methenyltetrahydrofolate cyclohydrolase: CMS0585.
3) 5,10-Methenyltetrahydrofolate <=> 10-Formyltetrahydrofolate. 5,10-Methenyltetrahydrofolate + H2O <=> 10-Formyltetrahydrofolate + H+ (R01655, EC 3.5.4.9). Catalysed by methylenetetrahydrofolate dehydrogenase (NADP+) / methenyltetrahydrofolate cyclohydrolase: CMS0585.
4) 10-Formyltetrahydrofolate <=> Tetrahydrofolate. Reaction R00943. No gene is listed for this step.

[Further reactions]
* Tetrahydrofolate <=> 5,10-Methylenetetrahydrofolate. [Protein]-S8-aminomethyldihydrolipoyllysine + Tetrahydrofolate <=> Dihydrolipoylprotein + 5,10-Methylenetetrahydrofolate + Ammonia (R04125, EC 2.1.2.10). Catalysed by glycine cleavage system T protein (aminomethyltransferase): gcvT (CMS2224).
* 5,10-Methylenetetrahydrofolate <=> Tetrahydrofolate. 5,10-Methylenetetrahydrofolate + dUMP + NADPH + H+ <=> Tetrahydrofolate + dTMP + NADP+ (R06613, EC 2.1.1.148). Catalysed by thymidylate synthase (FAD): CMS1197.
* 5,10-Methenyltetrahydrofolate => Folinic acid. Folinic acid <=> 5,10-Methenyltetrahydrofolate + H2O (R02300, EC 2.1.2.10). Catalysed by glycine cleavage system T protein (aminomethyltransferase): gcvT.
* Folinic acid => 5,10-Methenyltetrahydrofolate. ATP + Folinic acid + H+ <=> ADP + Orthophosphate + 5,10-Methenyltetrahydrofolate (R02301, EC 6.3.3.2). Catalysed by 5-formyltetrahydrofolate cyclo-ligase: CMS0041.
* 5,10-Methenyltetrahydrofolate => Tetrahydrofolate. 5'-Phosphoribosylglycinamide + 5,10-Methenyltetrahydrofolate + H2O <=> 5'-Phosphoribosyl-N-formylglycinamide + Tetrahydrofolate (R04326, EC 2.1.2.2). Catalysed by phosphoribosylglycinamide formyltransferase 1: purN (CMS2593).
* 10-Formyltetrahydrofolate => Tetrahydrofolate. 10-Formyltetrahydrofolate + H2O <=> Formate + Tetrahydrofolate (R00944, EC 3.5.1.10). Catalysed by formyltetrahydrofolate deformylase: CMS0596.
* 10-Formyltetrahydrofolate <=> Tetrahydrofolate. 10-Formyltetrahydrofolate + 5'-Phosphoribosylglycinamide <=> Tetrahydrofolate + 5'-Phosphoribosyl-N-formylglycinamide (R04325, EC 2.1.2.2). Catalysed by phosphoribosylglycinamide formyltransferase 1: purN.
* 10-Formyltetrahydrofolate <=> Tetrahydrofolate. 10-Formyltetrahydrofolate + 1-(5'-Phosphoribosyl)-5-amino-4-imidazolecarboxamide <=> Tetrahydrofolate + 1-(5'-Phosphoribosyl)-5-formamido-4-imidazolecarboxamide (R04560, EC 2.1.2.3). Catalysed by phosphoribosylaminoimidazolecarboxamide formyltransferase / IMP cyclohydrolase: purH (CMS2592).
* L-Homocysteine => L-Methionine. S-Methyl-L-methionine + L-Homocysteine <=> 2 L-Methionine (R11063, EC 2.1.1.10). Catalysed by homocysteine S-methyltransferase: mmuM (CMS2974).

[Other genes on the map]
* gcvP (CMS2222): glycine dehydrogenase [K00281; EC 1.4.4.2]
* pdhD (CMS1625): dihydrolipoamide dehydrogenase [K00382; EC 1.8.1.4]
* gcvH (CMS2223): glycine cleavage system H protein [K02437]

[Modules complete in this genome]
* Methionine degradation (M00035)
* Glycine cleavage system (M00621)
